UMP biosynthesis via de novo pathway in Ferrimicrobium acidiphilum DSM 19497

Class: Pyrimidine metabolism. Proteins placed by automatic annotation (unreviewed entries).

Sub-pathway: (S)-dihydroorotate from bicarbonate
Step 1 of 3: carbamoyl-phosphate synthase (glutamine-hydrolyzing) (EC 6.3.5.5); glutaminase (EC 3.5.1.2). Genes: carA (FEAC_19560, A0A0D8FTA4)
  hydrogencarbonate + L-glutamine + 2 ATP + H2O = carbamoyl phosphate + L-glutamate + 2 ADP + phosphate + 2 H(+) [RHEA:18633]
  L-glutamine + H2O = L-glutamate + NH4(+) [RHEA:15889]
Step 1 of 3: carbamoyl-phosphate synthase (glutamine-hydrolyzing) (EC 6.3.5.5); carbamoyl-phosphate synthase (ammonia) (EC 6.3.4.16). Genes: carB (FEAC_19550, A0A0D8FSU5)
  hydrogencarbonate + L-glutamine + 2 ATP + H2O = carbamoyl phosphate + L-glutamate + 2 ADP + phosphate + 2 H(+) [RHEA:18633]
  hydrogencarbonate + NH4(+) + 2 ATP = carbamoyl phosphate + 2 ADP + phosphate + 2 H(+) [RHEA:18029]
Step 2 of 3: aspartate carbamoyltransferase (EC 2.1.3.2). Genes: pyrB (FEAC_22350, A0A0D8FSD5)
  carbamoyl phosphate + L-aspartate = N-carbamoyl-L-aspartate + phosphate + H(+) [RHEA:20013]

Sub-pathway: UMP from orotate
Step 1 of 2: orotate phosphoribosyltransferase (EC 2.4.2.10). Genes: pyrE (FEAC_09850, A0A0D8FVG3)
  orotidine 5'-phosphate + diphosphate = orotate + 5-phospho-alpha-D-ribose 1-diphosphate [RHEA:10380]
Step 2 of 2: orotidine-5'-phosphate decarboxylase (EC 4.1.1.23). Genes: pyrF (FEAC_19530, A0A0D8FSU2)
  orotidine 5'-phosphate + H(+) = UMP + CO2 [RHEA:11596]

Not placed at a step:
Member. Genes: pyrDB (FEAC_19540, A0A0D8FTT5)
  (S)-dihydroorotate + A = orotate + AH2 [RHEA:18073]
